Organism: Oryza sativa Kitaake
Source: MapMan bin assignment (PLAZA 5.0)

UDP-N-acetylglucosamine O-acyltransferase (1):
OsKitaake01g307400

UDP-3-O-acyl N-acetylglucosamine deacetylase (1):
OsKitaake03g094800

UDP-3-O-(3-hydroxymyristoyl)glucosamine N-acyltransferase (1):
OsKitaake07g025300

Synthase (1):
OsKitaake01g327500

Tetra-acyl-disaccharide kinase (1):
OsKitaake07g001400

3-deoxy-D-manno-octulosonic acid (Kdo) transferase (1):
OsKitaake01g405500

MapMan bin: Lipid metabolism > lipid A biosynthesis
Identifier: 5.6
Parent bin: Lipid metabolism
Child terms with annotated genes: Lipid metabolism > lipid A biosynthesis > UDP-N-acetylglucosamine O-acyltransferase (LpxA) (1); Lipid metabolism > lipid A biosynthesis > UDP-3-O-acyl N-acetylglucosamine deacetylase (LpxC) (1); Lipid metabolism > lipid A biosynthesis > UDP-3-O-(3-hydroxymyristoyl)glucosamine N-acyltransferase (LpxD) (1); Lipid metabolism > lipid A biosynthesis > lipid-A-disaccharide synthase (LpxB) (1); Lipid metabolism > lipid A biosynthesis > tetra-acyl-disaccharide kinase (LpxK) (1); Lipid metabolism > lipid A biosynthesis > 3-deoxy-D-manno-octulosonic acid (Kdo) transferase (KdtA) (1)
